Organism: Mus musculus (translated from human by orthology)
Evidence: text mining, prediction, high-throughput screens or automatic expansion of pathway diagrams; not curated as such by hand

Text-mined or predicted regulation:
Transcription factors without a cited paper, each regulates transcription of [this gene product]: Cebpa, Ctcf, Foxa1, Gata3, Hnf4a, Stat1, Tfap2c [PAZAR, DoRothEA confidence D]

Target: Glyatl3
Identifier: E9Q5L8
Protein name: Glycine-N-acyltransferase-like protein 3